A KEGG organism pathway
Organism: Cebus imitator (Panamanian white-faced capuchin) (Eukaryotes > Animals > Mammals > Primates)
Derived from the reference map by orthology, which does not show that the pathway is active here.

[Interactions and regulation (reference wiring, genes placed by orthology)]
AKT2/AKT1/AKT3 activates PDE3B.
PDE3B inhibits 3',5'-Cyclic AMP.
3',5'-Cyclic AMP activates PRKACA group (PRKACA, PRKACB, PRKACG, 108284294 [PKA], 108309036 [PKA]).
PRKACA group activates CREB1 group (CREB1, ATF2, ATF4, CREB3L2, CREB3L3, CREB3L4, CREB3L1, CREB3, CREB5, 108293817 [ATF4]), ITPR1/ITPR2/ITPR3, PFKFB1 and the complex of PHKB group (PHKB, PHKA2, PHKG2, PHKG1, 108298313 [PHKA_B]) + CALM3 group (CALM3, CALM2, CALML5, CALML3, CALML4, CALML6) by phosphorylation.
PRKACA group inhibits SIK2, GYS1/GYS2 and PKM/108301202 [PK]/108312869 [PK] by phosphorylation.
PRKACA group indirectly activates PPP4R3C group (PPP4R3C, PPP4R3B, PPP4R3A, PPP4C) and PRKAA1 group (PRKAA1, PRKAA2, PRKAB1, PRKAB2, PRKAG2, PRKAG3, PRKAG1).
CREB1 group changes state to CREB1 group.
PPP4R3C group inhibits CRTC2 by dephosphorylation.
CRTC2 changes state to CRTC2.
SIK2 inhibits CRTC2 by phosphorylation.
PRKAA1 group inhibits ACACA/ACACB by phosphorylation.
The complex of PHKB group + CALM3 group activates PYGL/PYGM/PYGB by phosphorylation.
The complex of CREB1 group + CRTC2 + CREBBP/EP300 induces expression of PPARGC1A, SIK1, G6PC1/G6PC3/G6PC2, PCK1/PCK2 and CPT1A/CPT1B/108298972 [CPT1C].
PPARGC1A changes state to PPARGC1A.
SIK1 inhibits CRTC2 by phosphorylation.
GCG activates GCGR.
GCGR activates GNAS/108285920 [GNAS]/108298696 [GNAS] and GNAQ.
GNAQ activates PLCB1 group (PLCB1, PLCB4, PLCB2, PLCB3).
PLCB1 group activates D-myo-Inositol 1,4,5-trisphosphate.
D-myo-Inositol 1,4,5-trisphosphate activates ITPR1/ITPR2/ITPR3.
GNAS/108285920 [GNAS]/108298696 [GNAS] activates ADCY2.
ADCY2 activates 3',5'-Cyclic AMP.
Calcium cation activates CAMK2D group (CAMK2D, CAMK2B, CAMK2A, 108313439 [CAMK2], 108318509 [CAMK2]) and PPP3CA group (PPP3CA, PPP3CB, PPP3CC, PPP3R1, PPP3R2).
PPP3CA group activates CRTC2 by dephosphorylation.
CAMK2D group indirectly activates FOXO1 by phosphorylation.
FOXO1 changes state to FOXO1.
The complex of PPARGC1A + PPARA induces expression of G6PC1/G6PC3/G6PC2, PCK1/PCK2 and CPT1A/CPT1B/108298972 [CPT1C].
The complex of PPARGC1A + FOXO1 induces expression of G6PC1/G6PC3/G6PC2, PCK1/PCK2 and CPT1A/CPT1B/108298972 [CPT1C].
Malonyl-CoA inhibits CPT1A/CPT1B/108298972 [CPT1C].
PRMT1 activates FOXO1.
beta-D-Fructose 2,6-bisphosphate activates PFKP/PFKM/PFKL.
beta-D-Fructose 2,6-bisphosphate inhibits FBP2/FBP1.

[Genes]
108284443: LOW QUALITY PROTEIN: L-lactate dehydrogenase B chain-like [K00016; EC 1.1.1.27]
108288945: L-lactate dehydrogenase A chain-like isoform X1 [K00016; EC 1.1.1.27]
108289337: L-lactate dehydrogenase A chain-like isoform X1 [K00016; EC 1.1.1.27]
108291786: L-lactate dehydrogenase B chain-like [K00016; EC 1.1.1.27]
108295199: L-lactate dehydrogenase B chain-like [K00016; EC 1.1.1.27]
108296889: L-lactate dehydrogenase A chain-like [K00016; EC 1.1.1.27]
LDHB (108300251): L-lactate dehydrogenase B chain isoform X1 [K00016; EC 1.1.1.27]
108301428: L-lactate dehydrogenase B chain-like [K00016; EC 1.1.1.27]
LDHA (108302280): L-lactate dehydrogenase A chain isoform X1 [K00016; EC 1.1.1.27]
LDHC (108302282): L-lactate dehydrogenase C chain [K00016; EC 1.1.1.27]
LDHAL6A (108302287): L-lactate dehydrogenase A-like 6A [K00016; EC 1.1.1.27]
LDHAL6B (108306825): L-lactate dehydrogenase A-like 6B [K00016; EC 1.1.1.27]
108312582: L-lactate dehydrogenase B chain-like [K00016; EC 1.1.1.27]
108313509: LOW QUALITY PROTEIN: L-lactate dehydrogenase B chain-like [K00016; EC 1.1.1.27]
PDHA1 (108312645): pyruvate dehydrogenase E1 component subunit alpha, somatic form, mitochondrial [K00161; EC 1.2.4.1]
PDHA2 (108313834): pyruvate dehydrogenase E1 component subunit alpha, testis-specific form, mitochondrial isoform X1 [K00161; EC 1.2.4.1]
PDHB (108303539): pyruvate dehydrogenase E1 component subunit beta, mitochondrial [K00162; EC 1.2.4.1]
PYGL (108287993): glycogen phosphorylase, liver form isoform X2 [K00688; EC 2.4.1.1]
PYGM (108310281): glycogen phosphorylase, muscle form [K00688; EC 2.4.1.1]
PYGB (108313136): glycogen phosphorylase, brain form [K00688; EC 2.4.1.1]
GYS1 (108283908): glycogen [starch] synthase, muscle isoform X1 [K00693; EC 2.4.1.11]
GYS2 (108300247): glycogen [starch] synthase, liver isoform X1 [K00693; EC 2.4.1.11]
PFKP (108294504): ATP-dependent 6-phosphofructokinase, platelet type [K00850; EC 2.7.1.11]
PFKM (108304804): ATP-dependent 6-phosphofructokinase, muscle type [K00850; EC 2.7.1.11]
PFKL (108311258): ATP-dependent 6-phosphofructokinase, liver type isoform X1 [K00850; EC 2.7.1.11]
PHKG2 (108293880): phosphorylase b kinase gamma catalytic chain, liver/testis isoform isoform X1 [K00871; EC 2.7.11.19]
PHKG1 (108294481): phosphorylase b kinase gamma catalytic chain, skeletal muscle/heart isoform [K00871; EC 2.7.11.19]
108301202: LOW QUALITY PROTEIN: pyruvate kinase PKM-like [K00873; EC 2.7.1.40]
108312869: pyruvate kinase PKM-like [K00873; EC 2.7.1.40]
PKM (108317529): pyruvate kinase PKM isoform X1 [K00873; EC 2.7.1.40]
G6PC1 (108289795): glucose-6-phosphatase isoform X1 [K01084; EC 3.1.3.9]
G6PC3 (108294299): glucose-6-phosphatase 3 isoform X1 [K01084; EC 3.1.3.9]
G6PC2 (108297042): glucose-6-phosphatase 2 isoform X1 [K01084; EC 3.1.3.9]
PCK1 (108309953): phosphoenolpyruvate carboxykinase, cytosolic [GTP] [K01596; EC 4.1.1.32]
PCK2 (108315364): phosphoenolpyruvate carboxykinase [GTP], mitochondrial isoform X1 [K01596; EC 4.1.1.32]
PGAM1 (108285507): phosphoglycerate mutase 1 [K01834; EC 5.4.2.11]
PGAM2 (108293789): phosphoglycerate mutase 2 [K01834; EC 5.4.2.11]
ACACB (108313154): acetyl-CoA carboxylase 2 isoform X1 [K01946; EC 6.4.1.2, 6.3.4.14, 2.1.3.15]
CALM3 (108283821): calmodulin-3 [K02183]
CALM2 (108292098): calmodulin-2 isoform X1 [K02183]
CALML5 (108292329): calmodulin-like protein 5 [K02183]
CALML3 (108292331): calmodulin-like protein 3 [K02183]
CALML4 (108292617): LOW QUALITY PROTEIN: calmodulin-like protein 4 [K02183]
CALML6 (108314009): calmodulin-like protein 6 [K02183]
FBP2 (108317038): fructose-1,6-bisphosphatase isozyme 2 [K03841; EC 3.1.3.11]
FBP1 (108317039): fructose-1,6-bisphosphatase 1 [K03841; EC 3.1.3.11]
PRKACA (108281936): cAMP-dependent protein kinase catalytic subunit alpha isoform X1 [K04345; EC 2.7.11.11]
PRKACB (108283458): cAMP-dependent protein kinase catalytic subunit beta isoform X1 [K04345; EC 2.7.11.11]
108284294: LOW QUALITY PROTEIN: cAMP-dependent protein kinase catalytic subunit gamma-like [K04345; EC 2.7.11.11]
108309036: LOW QUALITY PROTEIN: cAMP-dependent protein kinase catalytic subunit gamma-like [K04345; EC 2.7.11.11]
PRKACG (108314512): LOW QUALITY PROTEIN: cAMP-dependent protein kinase catalytic subunit gamma [K04345; EC 2.7.11.11]
PPP3CA (108291170): serine/threonine-protein phosphatase 2B catalytic subunit alpha isoform isoform X1 [K04348; EC 3.1.3.16]
PPP3CB (108296938): serine/threonine-protein phosphatase 2B catalytic subunit beta isoform isoform X1 [K04348; EC 3.1.3.16]
PPP3CC (108318563): serine/threonine-protein phosphatase 2B catalytic subunit gamma isoform isoform X1 [K04348; EC 3.1.3.16]
108293817: cyclic AMP-dependent transcription factor ATF-4 [K04374]
ATF4 (108315292): cyclic AMP-dependent transcription factor ATF-4 [K04374]
ATF2 (108311016): cyclic AMP-dependent transcription factor ATF-2 isoform X1 [K04450]
AKT2 (108285792): RAC-beta serine/threonine-protein kinase isoform X1 [K04456; EC 2.7.11.1]
AKT1 (108287186): RAC-alpha serine/threonine-protein kinase [K04456; EC 2.7.11.1]
AKT3 (108306856): RAC-gamma serine/threonine-protein kinase isoform X1 [K04456; EC 2.7.11.1]
CREBBP (108286559): CREB-binding protein isoform X1 [K04498; EC 2.3.1.48]
EP300 (108290506): histone acetyltransferase p300 isoform X1 [K04498; EC 2.3.1.48]
CAMK2D (108290441): calcium/calmodulin-dependent protein kinase type II subunit delta isoform X1 [K04515; EC 2.7.11.17]
CAMK2B (108293811): calcium/calmodulin-dependent protein kinase type II subunit beta isoform X1 [K04515; EC 2.7.11.17]
CAMK2A (108306397): calcium/calmodulin-dependent protein kinase type II subunit alpha isoform X1 [K04515; EC 2.7.11.17]
108313439: calcium/calmodulin-dependent protein kinase type II subunit delta-like [K04515; EC 2.7.11.17]
108318509: calcium/calmodulin-dependent protein kinase type II subunit gamma isoform X1 [K04515; EC 2.7.11.17]
GCGR (108301666): glucagon receptor [K04583]
GNAS (108285919): guanine nucleotide-binding protein G(s) subunit alpha isoform X5 [K04632]
108285920: neuroendocrine secretory protein 55 [K04632]
108298696: LOW QUALITY PROTEIN: guanine nucleotide-binding protein G(s) subunit alpha-like [K04632]
GNAQ (108314366): guanine nucleotide-binding protein G(q) subunit alpha [K04634]
ITPR1 (108292033): inositol 1,4,5-trisphosphate receptor type 1 isoform X1 [K04958]
ITPR2 (108288162): inositol 1,4,5-trisphosphate receptor type 2 isoform X1 [K04959]
ITPR3 (108300031): inositol 1,4,5-trisphosphate receptor type 3 isoform X3 [K04960]
GCG (108317473): pro-glucagon [K05259]
PLCB1 (108300913): 1-phosphatidylinositol 4,5-bisphosphate phosphodiesterase beta-1 isoform X1 [K05858; EC 3.1.4.11]
PLCB4 (108300966): 1-phosphatidylinositol 4,5-bisphosphate phosphodiesterase beta-4 isoform X2 [K05858; EC 3.1.4.11]
PLCB2 (108306142): 1-phosphatidylinositol 4,5-bisphosphate phosphodiesterase beta-2 isoform X1 [K05858; EC 3.1.4.11]
PLCB3 (108310295): 1-phosphatidylinositol 4,5-bisphosphate phosphodiesterase beta-3 isoform X1 [K05858; EC 3.1.4.11]
CREB1 (108316708): cyclic AMP-responsive element-binding protein 1 isoform X1 [K05870]
PPP3R1 (108299682): calcineurin subunit B type 1 isoform X1 [K06268]
PPP3R2 (108303844): calcineurin subunit B type 2 [K06268]
PHKB (108296852): phosphorylase b kinase regulatory subunit beta isoform X1 [K07190]
108298313: phosphorylase kinase alpha/beta subunit [K07190]
PHKA2 (108312632): phosphorylase b kinase regulatory subunit alpha, liver isoform [K07190]
PRKAA1 (108307684): 5'-AMP-activated protein kinase catalytic subunit alpha-1 isoform X1 [K07198; EC 2.7.11.31]
PRKAA2 (108314880): 5'-AMP-activated protein kinase catalytic subunit alpha-2 [K07198; EC 2.7.11.31]
PRKAB1 (108290415): 5'-AMP-activated protein kinase subunit beta-1 [K07199]
PRKAB2 (108293690): 5'-AMP-activated protein kinase subunit beta-2 isoform X1 [K07199]
PRKAG2 (108297422): 5'-AMP-activated protein kinase subunit gamma-2 isoform X1 [K07200]
PRKAG3 (108309073): 5'-AMP-activated protein kinase subunit gamma-3 [K07200]
PRKAG1 (108316036): 5'-AMP-activated protein kinase subunit gamma-1 [K07200]
FOXO1 (108313887): forkhead box protein O1 [K07201]
PPARGC1A (108290096): peroxisome proliferator-activated receptor gamma coactivator 1-alpha isoform X1 [K07202]
PPARA (108304964): peroxisome proliferator-activated receptor alpha [K07294]
SLC2A1 (108313370): solute carrier family 2, facilitated glucose transporter member 1 [K07299]
SLC2A2 (108305288): MFS transporter, SP family, solute carrier family 2 (facilitated glucose transporter), member 2 [K07593]
ADCY2 (108281387): adenylate cyclase type 2 [K08042; EC 4.6.1.1]
CPT1A (108294132): carnitine O-palmitoyltransferase 1, liver isoform isoform X1 [K08765; EC 2.3.1.21]
CREB5 (108303281): cyclic AMP-responsive element-binding protein 5 isoform X2 [K09047]
CREB3L2 (108286451): cyclic AMP-responsive element-binding protein 3-like protein 2 isoform X1 [K09048]
CREB3L3 (108288452): cyclic AMP-responsive element-binding protein 3-like protein 3 isoform X1 [K09048]
CREB3L4 (108292437): cyclic AMP-responsive element-binding protein 3-like protein 4 [K09048]
CREB3L1 (108304874): cyclic AMP-responsive element-binding protein 3-like protein 1 [K09048]
CREB3 (108314253): cyclic AMP-responsive element-binding protein 3 isoform X1 [K09048]
ACACA (108312111): acetyl-CoA carboxylase 1 isoform X1 [K11262; EC 6.4.1.2, 6.3.4.14, 2.1.3.15]
SIRT1 (108285090): NAD-dependent protein deacetylase sirtuin-1 [K11411; EC 2.3.1.286]
PRMT1 (108298393): protein arginine N-methyltransferase 1 isoform X1 [K11434; EC 2.1.1.319]
GCK (108293813): hexokinase-4 isoform X1 [K12407; EC 2.7.1.2]
PDE3B (108302166): cGMP-inhibited 3',5'-cyclic phosphodiesterase B isoform X1 [K13296; EC 3.1.4.17]
PPP4C (108296671): serine\/threonine-protein phosphatase 4 catalytic subunit isoform X1 [K15423; EC 3.1.3.16]
SIK2 (108295459): serine/threonine-protein kinase SIK2 [K16311; EC 2.7.11.1]
CRTC2 (108292494): CREB-regulated transcription coactivator 2 [K16333]
PPP4R3C (108284712): protein PPP4R3C [K17491]
PPP4R3B (108313802): serine\/threonine-protein phosphatase 4 regulatory subunit 3B isoform X4 [K17491]
PPP4R3A (108316824): serine\/threonine-protein phosphatase 4 regulatory subunit 3A [K17491]
SIK1 (108311210): serine/threonine-protein kinase SIK1 [K19008; EC 2.7.11.1]
PFKFB1 (108296994): 6-phosphofructo-2-kinase/fructose-2, 6-bisphosphatase 1 isoform X1 [K19028; EC 2.7.1.105, 3.1.3.46]
CPT1B (108286841): carnitine O-palmitoyltransferase 1, muscle isoform isoform X1 [K19523; EC 2.3.1.21]
108298972: carnitine O-palmitoyltransferase 1, brain isoform-like [K19524; EC 2.3.1.21]

This pathway is Glucagon signaling pathway - Cebus imitator (Panamanian white-faced capuchin).
KEGG pathway cimi04922
Class: Organismal Systems > Endocrine system
